# Nucleotide metabolism > purines > ribonucleotide (RN) anabolism > adenylosuccinate lyase

Organism: Tripterygium wilfordii
Source: MapMan bin assignment (PLAZA 5.0)

Genes assigned to this bin (1):
- TWI53G1626

Identifier: 6.1.1.8
Parent bin: Nucleotide metabolism > purines > ribonucleotide (RN) anabolism
